Organism: Rubrimonas cliftonensis. Proteins placed by automatic annotation (unreviewed entries).

Sub-pathway: XMP from IMP
Step 1 of 1: IMP dehydrogenase (EC 1.1.1.205). Genes: guaB (SAMN05444370_101504, A0A1H3W443)
  IMP + NAD(+) + H2O = XMP + NADH + H(+) [RHEA:11708]

Pathway: XMP biosynthesis via de novo pathway (purine metabolism) in Rubrimonas cliftonensis.
